A KEGG organism pathway
Organism: Dactylosporangium sp. AC04546 (Prokaryotes > Bacteria > Actinomycetota > Dactylosporangium)
The steps and any description are KEGG's general ones. This genome's genes are matched to them by orthology.
Only part of this genome's gene assignments is listed here.

Genes:
* flgK (KZZ52_53275): flagellar hook-associated protein 1 [K02396]
* flgL (KZZ52_53270): flagellar hook-associated protein 3 FlgL [K02397]
* flhA (KZZ52_53465): flagellar biosynthesis protein FlhA [K02400]
* KZZ52_53295: flagellin [K02406]
* fliD (KZZ52_53305): flagellar hook-associated protein 2 [K02407]
* fliE (KZZ52_53360): flagellar hook-basal body complex protein FliE [K02408]
* fliF (KZZ52_53365): flagellar M-ring protein FliF [K02409]
* fliG (KZZ52_53370): flagellar motor switch protein FliG [K02410]
* KZZ52_20970: hypothetical protein [K02413]
* KZZ52_53385: cell envelope biogenesis protein TolA [K02413]
* KZZ52_28535: flagellar basal body-associated FliL family protein [K02415]
* fliN (KZZ52_53430): flagellar motor switch protein FliN [K02417]
* fliP (KZZ52_53440): flagellar biosynthesis protein FliP [K02419]
* fliQ (KZZ52_53445): flagellar biosynthesis protein FliQ [K02420]
* fliS (KZZ52_53310): flagellar secretion chaperone FliS [K02422]

The pathway described above: Flagellar assembly - Dactylosporangium sp. AC04546
KEGG pathway dact02040
Class: Cellular Processes > Cell motility
